Type IV secretion system in Rossellomorea marisflavi 151-25

Genome GCF_009806575.1 (Bacilli); 4 of 18 orthologous groups present.

- VirB4, Type IV secretion system ATPase VirB4 (COG3451): D5E69_RS23265 (WP_159130517.1, 690 aa)
- VirB6, Type IV secretion/DNA transfer system core protein VirB6, VirB6//TrbL family (COG3704): D5E69_RS23270 (WP_159130518.1, 1192 aa)
- VirD4, Type IV secretion/DNA transfer system ATPase VirD4/TraG/TraD (COG3505): D5E69_RS23130 (WP_159130492.1, 873 aa)
- TraF, Type IV secretion/DNA transfer system protease TraF (COG4959): D5E69_RS22125 (WP_048013926.1, 180 aa)
Not found in this genome: VirB1 (COG6031), VirB2 (COG3838), VirB3 (COG3702), VirB5 (COG6032), VirB7 (COG6033), VirB8 (COG3736), VirB9 (COG3504), VirB10 (COG2948), VirB11 (COG0630), VirD2 (COG3843), VirJ (COG3946), TrbD (COG5268), TrbF (COG3701), TrbL (COG3846)
